MapMan bin: Cell cycle > interphase > DNA replication > elongation > DNA-tracking platform > PCNA sliding clamp loader complex
Species: Cyanidioschyzon merolae
Database: MapMan bin assignment (Mercator4 X4, Ensembl Plants 39)
Identifier: 13.2.2.3.4.2
Parent bin: Cell cycle > interphase > DNA replication > elongation > DNA-tracking platform
Child terms with annotated genes: Cell cycle > interphase > DNA replication > elongation > DNA-tracking platform > PCNA sliding clamp loader complex > RFC1 component (1); Cell cycle > interphase > DNA replication > elongation > DNA-tracking platform > PCNA sliding clamp loader complex > RFC2 component (1); Cell cycle > interphase > DNA replication > elongation > DNA-tracking platform > PCNA sliding clamp loader complex > RFC4 component (1); Cell cycle > interphase > DNA replication > elongation > DNA-tracking platform > PCNA sliding clamp loader complex > RFC5 component (1)

Cell cycle > interphase > DNA replication > elongation > DNA-tracking platform > PCNA sliding clamp loader complex > RFC1 component (1):
- CYME_CMR028C (replication factor C subunit 1)

Cell cycle > interphase > DNA replication > elongation > DNA-tracking platform > PCNA sliding clamp loader complex > RFC2 component (1):
- CYME_CMF110C (replication factor C subunit 2)

Cell cycle > interphase > DNA replication > elongation > DNA-tracking platform > PCNA sliding clamp loader complex > RFC4 component (1):
CYME_CML307C

Cell cycle > interphase > DNA replication > elongation > DNA-tracking platform > PCNA sliding clamp loader complex > RFC5 component (1):
CYME_CMO145C
